Pyrroloquinoline quinone biosynthesis in Roseobacter litoralis Och 149

Class: Cofactor biosynthesis. Proteins placed by automatic annotation (unreviewed entries).

Member: pyrroloquinoline-quinone synthase (EC 1.3.3.11). Genes: pqqC (RLO149_c036940, F7ZBN0)
  6-(2-amino-2-carboxyethyl)-7,8-dioxo-1,2,3,4,7,8-hexahydroquinoline-2,4-dicarboxylate + 3 O2 = pyrroloquinoline quinone + 2 H2O2 + 2 H2O + H(+) [RHEA:10692]
Member: PqqA peptide cyclase (EC 1.21.98.4). Genes: pqqE (RLO149_c036960, F7ZBN2)
  [PQQ precursor protein] + S-adenosyl-L-methionine = E-Y cross-linked-[PQQ precursor protein] + 5'-deoxyadenosine + L-methionine + H(+) [RHEA:56836]
Other members. Genes: pqqA (RLO149_c036920, F7ZBM8), pqqB (RLO149_c036930, F7ZBM9), pqqD (RLO149_c036950, F7ZBN1)
